7-cyano-7-deazaguanine biosynthesis in Allostella humosa

Class: Purine metabolism. Proteins placed by automatic annotation (unreviewed entries).

Member: 6-carboxytetrahydropterin synthase (EC 4.1.2.50). Genes: EDC65_4458 (A0A3N1KYC5), EDC65_2417 (A0A3N1LJH6)
  7,8-dihydroneopterin 3'-triphosphate + H2O = 6-carboxy-5,6,7,8-tetrahydropterin + triphosphate + acetaldehyde + 2 H(+) [RHEA:27966]
Member: 7-carboxy-7-deazaguanine synthase (EC 4.3.99.3). Genes: queE (EDC65_4871, A0A3N1KVQ6)
  6-carboxy-5,6,7,8-tetrahydropterin + H(+) = 7-carboxy-7-carbaguanine + NH4(+) [RHEA:27974]
Member: 7-cyano-7-deazaguanine synthase (EC 6.3.4.20). Genes: queC (EDC65_4056, A0A3N1KVT0)
  7-carboxy-7-carbaguanine + NH4(+) + 2 ATP = 7-cyano-7-carbaguanine + 2 AMP + 2 diphosphate + 2 H(+) [RHEA:27982]
